MapMan bin: Chromatin organisation > nucleosome remodeling > ISWI chromatin remodeling complexes > ISWI-CRA complex
Species: Cucumis sativus
Database: MapMan bin assignment (MapMan store resource 536)
Identifier: 12.4.2.3
Parent bin: Chromatin organisation > nucleosome remodeling > ISWI chromatin remodeling complexes
Child terms with annotated genes: Chromatin organisation > nucleosome remodeling > ISWI chromatin remodeling complexes > ISWI-CRA complex > component RINGLET/RLT (1); Chromatin organisation > nucleosome remodeling > ISWI chromatin remodeling complexes > ISWI-CRA complex > component ARID5 (2); Chromatin organisation > nucleosome remodeling > ISWI chromatin remodeling complexes > ISWI-CRA complex > component FHA (1)

Chromatin organisation > nucleosome remodeling > ISWI chromatin remodeling complexes > ISWI-CRA complex > component RINGLET/RLT (1):
- csav3_6g050410

Chromatin organisation > nucleosome remodeling > ISWI chromatin remodeling complexes > ISWI-CRA complex > component ARID5 (2):
csav3_7g034010, csav3_3g030980

Chromatin organisation > nucleosome remodeling > ISWI chromatin remodeling complexes > ISWI-CRA complex > component FHA (1):
- csav3_3g030030
